Nutrient uptake > nitrogen assimilation > nitrate assimilation
Erigeron canadensis, MapMan bin assignment (PLAZA 5.0)

Identifier: 25.1.3
Parent bin: Nutrient uptake > nitrogen assimilation
Child terms with annotated genes: Nutrient uptake > nitrogen assimilation > nitrate assimilation > nitrate reductase (1); Nutrient uptake > nitrogen assimilation > nitrate assimilation > nitrite reductase (1)

Nutrient uptake > nitrogen assimilation > nitrate assimilation > nitrate reductase (1):
ECA232G3064

Nutrient uptake > nitrogen assimilation > nitrate assimilation > nitrite reductase (1):
ECA236G3626
